Organism: Luteimonas viscosa. Proteins placed by automatic annotation (unreviewed entries).

Sub-pathway: UDP-alpha-D-glucuronate from UDP-alpha-D-glucose
Step 1 of 1: UDP-glucose 6-dehydrogenase (EC 1.1.1.22). Genes: FZO89_15940 (A0A5D4XII0)
  UDP-alpha-D-glucose + 2 NAD(+) + H2O = UDP-alpha-D-glucuronate + 2 NADH + 3 H(+) [RHEA:23596]

Pathway: UDP-alpha-D-glucuronate biosynthesis (nucleotide-sugar biosynthesis) in Luteimonas viscosa.
